(R)-pantothenate biosynthesis in Candidatus Cryosericum odellii

Class: Cofactor biosynthesis. Proteins placed by automatic annotation (unreviewed entries).

Sub-pathway: (R)-pantoate from 3-methyl-2-oxobutanoate
Step 1 of 2: 3-methyl-2-oxobutanoate hydroxymethyltransferase (EC 2.1.2.11). Genes: panB (SMC6_08025, A0A398D7X2)
  (6R)-5,10-methylene-5,6,7,8-tetrahydrofolate + 3-methyl-2-oxobutanoate + H2O = 2-dehydropantoate + (6S)-5,6,7,8-tetrahydrofolate [RHEA:11824]
